Organism: Oryza alta
Source: MapMan bin assignment (PLAZA 5.0)

Genes assigned to this bin (4):
GWHGAZTO048017, GWHGAZTO094629, GWHGAZTO097066, GWHGAZTO050577

MapMan bin: Chromatin organisation > nucleosome remodeling > SWI/SNF chromatin remodeling complexes > BAF-type modules > component BCL7B
Identifier: 12.4.1.2.3
Parent bin: Chromatin organisation > nucleosome remodeling > SWI/SNF chromatin remodeling complexes > BAF-type modules
